A KEGG organism pathway
Organism: Phytobacter diazotrophicus (Prokaryotes > Bacteria > Enterobacteria > Phytobacter)
The steps and any description are KEGG's general ones. This genome's genes are matched to them by orthology.

Reaction sequence 1
(1) Phosphoenolpyruvate + D-Erythrose 4-phosphate => 2-Dehydro-3-deoxy-D-arabino-heptonate 7-phosphate. Phosphoenolpyruvate + D-Erythrose 4-phosphate + H2O <=> 2-Dehydro-3-deoxy-D-arabino-heptonate 7-phosphate + Orthophosphate (R01826, EC 2.5.1.54). Catalysed by 3-deoxy-7-phosphoheptulonate synthase: aroF (HHA33_08165), aroH (HHA33_12945), aroG (HHA33_20010).
(2) 2-Dehydro-3-deoxy-D-arabino-heptonate 7-phosphate => 3-Dehydroquinate. 2-Dehydro-3-deoxy-D-arabino-heptonate 7-phosphate <=> 3-Dehydroquinate + Orthophosphate (R03083, EC 4.2.3.4). Catalysed by 3-dehydroquinate synthase: aroB (HHA33_04235).
(3) 3-Dehydroquinate <=> 3-Dehydroshikimate. 3-Dehydroquinate <=> 3-Dehydroshikimate + H2O (R03084, EC 4.2.1.10). Catalysed by 3-dehydroquinate dehydratase I: HHA33_23925; 3-dehydroquinate dehydratase II: HHA33_16625.
(4) 3-Dehydroshikimate <=> Shikimate. Shikimate + NADP+ <=> 3-Dehydroshikimate + NADPH + H+ (R02413, EC 1.1.1.25). Catalysed by shikimate dehydrogenase: aroE (HHA33_04720).
(5) Shikimate => Shikimate 3-phosphate. ATP + Shikimate <=> ADP + Shikimate 3-phosphate (R02412, EC 2.7.1.71). Catalysed by shikimate kinase: aroK (HHA33_04230), aroL (HHA33_22430).
(6) Shikimate 3-phosphate <=> 5-O-(1-Carboxyvinyl)-3-phosphoshikimate. Phosphoenolpyruvate + Shikimate 3-phosphate <=> Orthophosphate + 5-O-(1-Carboxyvinyl)-3-phosphoshikimate (R03460, EC 2.5.1.19). Catalysed by 3-phosphoshikimate 1-carboxyvinyltransferase: aroA (HHA33_19095).
(7) 5-O-(1-Carboxyvinyl)-3-phosphoshikimate => Chorismate. 5-O-(1-Carboxyvinyl)-3-phosphoshikimate <=> Chorismate + Orthophosphate (R01714, EC 4.2.3.5). Catalysed by chorismate synthase: aroC (HHA33_09770).

Reaction sequence 2
(1) Chorismate => Anthranilate. Chorismate + Ammonia <=> Anthranilate + Pyruvate + H2O (R00985, EC 4.1.3.27). Catalysed by anthranilate synthase component I: HHA33_14305; anthranilate synthase/phosphoribosyltransferase: trpD (HHA33_14300). Alternatively: Chorismate + L-Glutamine <=> Anthranilate + Pyruvate + L-Glutamate (R00986, EC 4.1.3.27). Catalysed by anthranilate synthase component I: HHA33_14305; anthranilate synthase/phosphoribosyltransferase: trpD.
(2) Anthranilate <=> N-(5-Phospho-D-ribosyl)anthranilate. N-(5-Phospho-D-ribosyl)anthranilate + Diphosphate <=> Anthranilate + 5-Phospho-alpha-D-ribose 1-diphosphate (R01073, EC 2.4.2.18). Catalysed by anthranilate synthase/phosphoribosyltransferase: trpD.
(3) N-(5-Phospho-D-ribosyl)anthranilate <=> 1-(2-Carboxyphenylamino)-1-deoxy-D-ribulose 5-phosphate (R03509, EC 5.3.1.24). Catalysed by indole-3-glycerol phosphate synthase / phosphoribosylanthranilate isomerase: trpCF (HHA33_14295).
(4) 1-(2-Carboxyphenylamino)-1-deoxy-D-ribulose 5-phosphate <=> Indoleglycerol phosphate. 1-(2-Carboxyphenylamino)-1-deoxy-D-ribulose 5-phosphate <=> Indoleglycerol phosphate + CO2 + H2O (R03508, EC 4.1.1.48). Catalysed by indole-3-glycerol phosphate synthase / phosphoribosylanthranilate isomerase: trpCF.
(5) Indoleglycerol phosphate <=> L-Tryptophan. L-Serine + Indoleglycerol phosphate <=> L-Tryptophan + D-Glyceraldehyde 3-phosphate + H2O (R02722, EC 4.2.1.20). Catalysed by tryptophan synthase alpha chain: trpA (HHA33_14285); tryptophan synthase beta chain: trpB (HHA33_14290).

Reaction sequence 3
(1) Chorismate <=> Prephenate (R01715, EC 5.4.99.5). Catalysed by chorismate mutase / prephenate dehydratase: pheA (HHA33_08180); chorismate mutase / prephenate dehydrogenase: tyrA (HHA33_08170).
(2) Prephenate => Phenylpyruvate. Prephenate <=> Phenylpyruvate + H2O + CO2 (R01373, EC 4.2.1.51). Catalysed by chorismate mutase / prephenate dehydratase: pheA.
(3) Phenylpyruvate <=> L-Phenylalanine. L-Phenylalanine + 2-Oxoglutarate <=> Phenylpyruvate + L-Glutamate (R00694, EC 2.6.1.1, 2.6.1.57, 2.6.1.9). Catalysed by aspartate aminotransferase: HHA33_18995; histidinol-phosphate aminotransferase: hisC (HHA33_11110), hisC (HHA33_12685); aromatic-amino-acid transaminase: tyrB (HHA33_00400), HHA33_05555.

Reaction sequence 4
(1) Chorismate <=> Prephenate. Reaction R01715 (pheA, tyrA), as in step 1 of reaction sequence 3.
(2) Prephenate <=> 3-(4-Hydroxyphenyl)pyruvate. Prephenate + NAD+ <=> 3-(4-Hydroxyphenyl)pyruvate + CO2 + NADH + H+ (R01728, EC 1.3.1.12). Catalysed by chorismate mutase / prephenate dehydrogenase: tyrA.
(3) 3-(4-Hydroxyphenyl)pyruvate <=> L-Tyrosine. L-Tyrosine + 2-Oxoglutarate <=> 3-(4-Hydroxyphenyl)pyruvate + L-Glutamate (R00734, EC 2.6.1.1, 2.6.1.57, 2.6.1.9). Catalysed by aspartate aminotransferase: HHA33_18995; histidinol-phosphate aminotransferase: hisC; aromatic-amino-acid transaminase: tyrB, HHA33_05555.

Further reactions
- Prephenate => L-Arogenate. Oxaloacetate + L-Arogenate <=> L-Aspartate + Prephenate (R01731, EC 2.6.1.57). Catalysed by aromatic-amino-acid transaminase: tyrB, HHA33_05555.
- L-Arogenate => L-Phenylalanine. L-Arogenate <=> L-Phenylalanine + H2O + CO2 (R00691, EC 4.2.1.51). Catalysed by chorismate mutase / prephenate dehydratase: pheA.
- Shikimate <=> 3-Dehydroshikimate. Shikimate + PQQ <=> 3-Dehydroshikimate + PQQH2 (R02415, EC 1.1.5.8). Catalysed by quinate dehydrogenase (quinone): HHA33_14740.
- Indoleglycerol phosphate <=> Indole. Indoleglycerol phosphate <=> Indole + D-Glyceraldehyde 3-phosphate (R02340, EC 4.2.1.20). Catalysed by tryptophan synthase alpha chain: trpA; tryptophan synthase beta chain: trpB.
- Indole => L-Tryptophan. L-Serine + Indole <=> L-Tryptophan + H2O (R00674, EC 4.2.1.20). Catalysed by tryptophan synthase alpha chain: trpA; tryptophan synthase beta chain: trpB.
- Quinate <=> 3-Dehydroquinate. Quinate + PQQ <=> PQQH2 + 3-Dehydroquinate (R01873, EC 1.1.5.8). Catalysed by quinate dehydrogenase (quinone): HHA33_14740.

Name of this pathway: Phenylalanine, tyrosine and tryptophan biosynthesis - Phytobacter diazotrophicus
KEGG pathway pdz00400
Class: Metabolism > Amino acid metabolism

Modules complete in this genome
- Shikimate pathway, phosphoenolpyruvate + erythrose-4P => chorismate (M00022)
- Tryptophan biosynthesis, chorismate => tryptophan (M00023)
- Phenylalanine biosynthesis, chorismate => phenylpyruvate => phenylalanine (M00024)
- Tyrosine biosynthesis, chorismate => HPP => tyrosine (M00025)
